CTP biosynthesis via de novo pathway in Oceanobacillus zhaokaii

Class: Pyrimidine metabolism. Proteins placed by automatic annotation (unreviewed entries).

Sub-pathway: UDP from UMP (UMPK route)
Step 1 of 1: UMP kinase (EC 2.7.4.22). Genes: pyrH (CUC15_09310, A0A345PGH9)
  UMP + ATP = UDP + ADP [RHEA:24400]

Sub-pathway: CTP from UDP
Step 2 of 2: CTP synthase (glutamine hydrolyzing) (EC 6.3.4.2). Genes: pyrG (CUC15_17650, A0A345PKX2)
  UTP + L-glutamine + ATP + H2O = CTP + L-glutamate + ADP + phosphate + 2 H(+) [RHEA:26426]
  L-glutamine + H2O = L-glutamate + NH4(+) [RHEA:15889]
  UTP + NH4(+) + ATP = CTP + ADP + phosphate + 2 H(+) [RHEA:16597]
